Pathway: Streptomycin biosynthesis - Thermosynechococcus sichuanensis
KEGG pathway tsq00521
Organism: Thermosynechococcus sichuanensis (Prokaryotes > Bacteria > Cyanobacteriota > Thermosynechococcus)
Genes are placed on KEGG's reference pathway by orthology. The organism may not use every step.
Only part of this genome's gene assignments is listed here.
Class: Metabolism > Biosynthesis of other secondary metabolites

Streptomycin is an aminocyclitol-aminoglycoside antibiotic produced by Streptomyces griseus. Streptomycin consists of aminocyclitol (streptidine), 6-deoxyhexose (streptose), and N-methyl-L-glucosamine moieties, which are formed by independent biosynthetic pathways. All of the moieties are derived from D-glucose. The streptidine moiety is synthesized via myo-inositol, which is then oxidized at C-1 and transaminated to give scyllo-inosamine. After phosphorylation, the compound is transamidinated by arginine. The same procedure is repeated at the C-3 position. The streptose moiety is made from D-glucose via a dTDP-glucose pathway. The exact biosynthetic route for the N-methyl-L-glucosamine moiety is unknown, though the biosynthetic gene cluster have been proposed.

## dTDP-L-Rha biosynthesis, Glc-1P => dTDP-L-Rha (module M00793, complete in this genome)
Step 1: D-Glucose 1-phosphate => dTDP-glucose. dTTP + D-Glucose 1-phosphate <=> Diphosphate + dTDP-glucose (R02328, EC 2.7.7.24). Catalysed by glucose-1-phosphate thymidylyltransferase: rfbA (D3A95_06825).
Step 2: dTDP-glucose => dTDP-4-oxo-6-deoxy-D-glucose. dTDP-glucose <=> dTDP-4-oxo-6-deoxy-D-glucose + H2O (R06513, EC 4.2.1.46). Catalysed by dTDP-glucose 4,6-dehydratase: rfbB (D3A95_06830).
Step 3: dTDP-4-oxo-6-deoxy-D-glucose <=> dTDP-4-dehydro-beta-L-rhamnose (R06514, EC 5.1.3.13). Catalysed by dTDP-4-dehydrorhamnose 3,5-epimerase: rfbC (D3A95_06820).
Step 4: dTDP-4-dehydro-beta-L-rhamnose => dTDP-L-rhamnose. dTDP-L-rhamnose + NADP+ <=> dTDP-4-dehydro-beta-L-rhamnose + NADPH + H+ (R02777, EC 1.1.1.133). Catalysed by dTDP-4-dehydrorhamnose reductase: rfbD (D3A95_04390).

## Further reactions
  D-Glucose 1-phosphate <=> D-Glucose 6-phosphate (R08639, EC 5.4.2.2). Catalysed by phosphoglucomutase: D3A95_02950.
  1D-myo-Inositol 3-phosphate => myo-Inositol. 1D-myo-Inositol 3-phosphate + H2O <=> myo-Inositol + Orthophosphate (R01187, EC 3.1.3.25). Catalysed by myo-inositol-1(or 4)-monophosphatase: D3A95_06975.
  D-Glucose => D-Glucose 6-phosphate. ATP + D-Glucose <=> ADP + D-Glucose 6-phosphate (R00299, EC 2.7.1.2). Catalysed by glucokinase: D3A95_11220; glucokinase: D3A95_08795.

## Modules complete in this genome
  dTDP-L-Rha biosynthesis, Glc-1P => dTDP-L-Rha (M00793)
